EMBL GEMs Acinetobacter indicus CIP 110367: Sulfur metabolism
Organism: Acinetobacter indicus CIP 110367
5 reactions and 5 genes.
The model file names no subsystems; reactions are grouped by the subsystem or pathway that their identifiers have in BiGG, VMH, KEGG or MetaCyc, so a group may be only a fragment of its pathway.

- Adenosine 5'-phosphosulfate + Reduced thioredoxin → AMP + 2 H+ + Sulfite + Oxidized thioredoxin in the cytosol. Adenosine 5'-phosphosulfate reductase; (EC 1.8.4.10), encoded by WP_016659380.1.
- 5 H+ + 3 NADPH + Sulfite → 3 H2O + Hydrogen sulfide + 3 NADP+ in the cytosol. Sulfite reductase (NADPH2) (EC 1.8.1.2), encoded by WP_016659330.1 and GA693_RS01130.
- Reduced FMN + O2 + Taurine → Aminoacetaldehyde + FMN + H+ + H2O + Sulfite in the cytosol. FMNH2 dependent monooxygenase, encoded by ssuD.
- Aminoacetaldehyde + H2O + NAD+ → Glycine + 2 H+ + NADH in the cytosol. Aminoacetaldehyde oxidation, encoded by WP_016658247.1.
- 3 H2O + 3 NADP+ + Methanethiol ⇌ 4 H+ + Methanesulfonate + 3 NADPH in the cytosol. Metanesulfonate reductase  NADPH2 (EC 1.8.2.2), no gene assigned.

Genes: WP_016658247.1, WP_016659380.1, ssuD, WP_016659330.1, GA693_RS01130